Organism: Salinarchaeum Harcht-Bsk1, genome GCF_000403645.1 (Euryarchaeota); 1 of 17 orthologous groups of one pathway present.

- Ycf37, Photosystem I assembly protein Ycf37, contains TPR repeats (COG5714): L593_RS08210 (WP_020446488.1, 241 aa)
Not found in this genome: PsaA (COG5701), PsaB (COG5702), PsaC (COG5703), PsaD (COG5704), PsaE (COG5705), PsaF (COG5706), PsaI (COG5707), PsaJ (COG5708), PsaK (COG5709), PsaL (COG5710), PsaM (COG5711), Ycf4 (COG5712), Ycf3 (COG5713), Ycf33 (COG5715), LHCA5 (COG5743), PsaX (COG5745)

Pathway or system: Photosystem I.
